# Protein modification > lipidation > glycophosphatidylinositol (GPI) anchor addition > GPI pre-assembly > GPI N-acetylglucosamine transferase complex > component PIG-Y

Organism: Setaria viridis
Source: MapMan bin assignment (PLAZA 5.0)

Genes assigned to this bin (1):
- Sevir.5G453400

Identifier: 18.3.4.1.1.6
Parent bin: Protein modification > lipidation > glycophosphatidylinositol (GPI) anchor addition > GPI pre-assembly > GPI N-acetylglucosamine transferase complex
